Lysine biosynthesis in unclassified Candidatus Gastranaerophilales (metagenomic species pangenome msp_0915c)
Subsystem of Gut microbiome atlas model msp_0915c, a genome-scale metabolic model of unclassified Candidatus Gastranaerophilales (metagenomic species pangenome msp_0915c). It holds 11 reactions.
The model file names no subsystems; reactions are grouped by the subsystem or pathway that their identifiers have in BiGG, VMH, KEGG or MetaCyc, so a group may be only a fragment of its pathway.

1. 2-Hydroxybutane-1,2,4-tricarboxylate 2-oxoglutarate-lyase, EC 2.3.3.14, 4.1.3.21
   H2O + Acetyl-CoA + 2-Oxoglutarate => CoA + H+ + Homocitrate  (cytosol)

2. N6-Acetyl-LL-2,6-diaminoheptanedioate amidohydrolase, EC 3.5.1.47
   H2O + N-acetyl-LL-2,6-diaminopimelate => Acetate + LL-2,6-Diaminopimelate  (cytosol)

3. LL-2,6-Diaminoheptanedioate 2-epimerase, EC 5.1.1.7
   LL-2,6-Diaminopimelate <=> meso-2,6-Diaminopimelate  (cytosol)

4. meso-2,6-Diaminoheptanedioate carboxy-lyase, EC 4.1.1.20
   H+ + meso-2,6-Diaminopimelate => CO2 + L-Lysine  (cytosol)

5. UDP-N-acetylmuramoyl-L-alanyl-D-glutamate:meso-2,6-, EC 6.3.2.13
   ATP + meso-2,6-Diaminopimelate + UDP-N-acetylmuramoyl-L-alanyl-D-glutamate => ADP + Phosphate + H+ + UDP-N-acetylmuramoyl-L-alanyl-D-gamma-glutamyl-meso-2-6-diaminopimelate  (cytosol)

6. UDP-N-acetylmuramoyl-L-alanyl-D-glutamyl-meso-2,6-, EC 6.3.2.10, 6.3.2.15
   ATP + Ala-Ala + UDP-N-acetylmuramoyl-L-alanyl-D-gamma-glutamyl-meso-2-6-diaminopimelate => ADP + Phosphate + H+ + UDP-N-acetylmuramoyl-L-alanyl-D-glutamyl-6-carboxy-L-lysyl-D-alanyl- D-alanine  (cytosol)

7. LL-2,6-diaminoheptanedioate:2-oxoglutarate aminotransferase, EC 2.6.1.83
   2-Oxoglutarate + LL-2,6-Diaminopimelate => H2O + L-Glutamate + H+ + tetrahydrodipicolinate  (cytosol)

8. Acetyl-L,L-diaminopimelate aminotransferase, EC 2.6.1.-
   2-Oxoglutarate + N-acetyl-LL-2,6-diaminopimelate <=> L-Glutamate + L-2-Acetamido-6-oxopimelate  (cytosol)

9. Acetyl-CoA:L-2,3,4,5-tetrahydrodipicolinate N2-acetyltransferase, EC 2.3.1.89
   H2O + Acetyl-CoA + tetrahydrodipicolinate <=> CoA + L-2-Acetamido-6-oxopimelate  (cytosol)

10. 2,3,4,5-Tetrahydrodipicolinate:NAD+ oxidoreductase, EC 1.3.1.26
   NAD + tetrahydrodipicolinate <=> NADH + H+ + Dihydrodipicolinate  (cytosol)

11. 2,3,4,5-Tetrahydrodipicolinate:NADP+ oxidoreductase, EC 1.3.1.26
   NADP + tetrahydrodipicolinate <=> NADPH + H+ + Dihydrodipicolinate  (cytosol)